A KEGG organism pathway
Organism: Pedobacter riviphilus (Prokaryotes > Bacteria > Bacteroidota > Pedobacter)
The steps and any description are KEGG's general ones. This genome's genes are matched to them by orthology.

[Reactions]
- L-Asparagine => L-Aspartate. L-Asparagine + H2O <=> L-Aspartate + Ammonia (R00485, EC 3.5.1.1). Catalysed by L-asparaginase: H9N25_23885; L-asparaginase / beta-aspartyl-peptidase: H9N25_15135, H9N25_18840.
- 3-Cyano-L-alanine => gamma-Glutamyl-beta-cyanoalanine. 3-Cyano-L-alanine + L-Glutamate <=> gamma-Glutamyl-beta-cyanoalanine + H2O (R03970, EC 2.3.2.2). Catalysed by gamma-glutamyltranspeptidase / glutathione hydrolase: ggt (H9N25_17065), H9N25_06940.
- 3-Aminopropiononitrile => gamma-Glutamyl-beta-aminopropiononitrile. 3-Aminopropiononitrile + L-Glutamate <=> gamma-Glutamyl-beta-aminopropiononitrile + H2O (R03971, EC 2.3.2.2). Catalysed by gamma-glutamyltranspeptidase / glutathione hydrolase: ggt, H9N25_06940.
- Dhurrin => (S)-4-Hydroxymandelonitrile. Dhurrin + H2O <=> (S)-4-Hydroxymandelonitrile + beta-D-Glucose (R10035, EC 3.2.1.21). Catalysed by beta-glucosidase: H9N25_04110, bglX (H9N25_14900), H9N25_15200; beta-glucosidase: H9N25_15970.
- Glycine <=> L-Serine. 5,10-Methylenetetrahydrofolate + Glycine + H2O <=> Tetrahydrofolate + L-Serine (R00945, EC 2.1.2.1). Catalysed by glycine hydroxymethyltransferase: H9N25_18515.
- Prunasin => Mandelonitrile. Prunasin + H2O <=> Mandelonitrile + D-Glucose (R02558, EC 3.2.1.21). Catalysed by beta-glucosidase: H9N25_04110, bglX, H9N25_15200; beta-glucosidase: H9N25_15970.
- Amygdalin => Prunasin. Prunasin + D-Glucose <=> Amygdalin + H2O (R02985, EC 3.2.1.21). Catalysed by beta-glucosidase: H9N25_04110, bglX, H9N25_15200; beta-glucosidase: H9N25_15970.
- Lotaustralin => (2R)-2-Hydroxy-2-methylbutanenitrile. Lotaustralin + H2O <=> (2R)-2-Hydroxy-2-methylbutanenitrile + beta-D-Glucose (R10039, EC 3.2.1.21). Catalysed by beta-glucosidase: H9N25_04110, bglX, H9N25_15200; beta-glucosidase: H9N25_15970.
- Linamarin => Acetone cyanohydrin. Linamarin + H2O <=> Acetone cyanohydrin + beta-D-Glucose (R10040, EC 3.2.1.21). Catalysed by beta-glucosidase: H9N25_04110, bglX, H9N25_15200; beta-glucosidase: H9N25_15970.

The pathway described above: Cyanoamino acid metabolism - Pedobacter riviphilus
KEGG pathway prk00460
Class: Metabolism > Metabolism of other amino acids
